Pathway: Glycerolipid metabolism - Cheilinus undulatus (humphead wrasse)
KEGG pathway cud00561
Organism: Cheilinus undulatus (humphead wrasse) (Eukaryotes > Animals > Fishes > other Teleostei)
Genes are placed on KEGG's reference pathway by orthology. The organism may not use every step.
Class: Metabolism > Lipid metabolism

Triacylglycerol biosynthesis (module M00089, complete in this genome):
1. sn-Glycerol 3-phosphate => 1-Acyl-sn-glycerol 3-phosphate. sn-Glycerol 3-phosphate + Acyl-CoA <=> 1-Acyl-sn-glycerol 3-phosphate + CoA (R00851, EC 2.3.1.15). Catalysed by glycerol-3-phosphate O-acyltransferase 1/2: gpat2 (121509241), gpam (121528670); glycerol-3-phosphate O-acyltransferase 3/4: 121509835, agpat9l (121510139), gpat3 (121524693), gpat4 (121524954).
2. 1-Acyl-sn-glycerol 3-phosphate => Phosphatidate. Phosphatidate + CoA <=> 1-Acyl-sn-glycerol 3-phosphate + Acyl-CoA (R02241, EC 2.3.1.51). Catalysed by lysophosphatidate acyltransferase: agpat2 (121525115); lysocardiolipin and lysophospholipid acyltransferase: lclat1 (121526252); lysophospholipid acyltransferase 1/2: mboat1 (121513128), mboat2b (121520922), mboat2a (121526374); lysophosphatidic acid acyltransferase / lysophosphatidylinositol acyltransferase: agpat4 (121511593), agpat3 (121522421); lysophosphatidiate acyltransferase: agpat5 (121511159).
3. Phosphatidate => 1,2-Diacyl-sn-glycerol. Phosphatidate + H2O <=> 1,2-Diacyl-sn-glycerol + Orthophosphate (R02239, EC 3.1.3.4). Catalysed by phospholipid phosphatase: ppap2d (121503894), 121507728, 121509271, plpp2b (121512113), plpp3 (121512475), 121520627, plpp1a (121524983), plpp2a (121525798); phosphatidate phosphatase LPIN: zgc:123305 (121506921), lpin1a (121508687), lpin2 (121519868), 121521499, 121527477; diacylglycerol diphosphate phosphatase / phosphatidate phosphatase: plpp5 (121510498), plpp4 (121511436).
4. 1,2-Diacyl-sn-glycerol => Triacylglycerol. Triacylglycerol + CoA <=> 1,2-Diacyl-sn-glycerol + Acyl-CoA (R02251, EC 2.3.1.20). Catalysed by diacylglycerol O-acyltransferase 1: dgat1b (121514035), 121515487, dgat1a (121523920); diacylglycerol O-acyltransferase 2: dgat2 (121518318), mogat3b (121518425).

Acylglycerol degradation (module M00098, complete in this genome):
1. Triacylglycerol => 1,2-Diacyl-sn-glycerol. Triacylglycerol + H2O <=> 1,2-Diacyl-sn-glycerol + Fatty acid (R02250, EC 3.1.1.3). Catalysed by bile salt-stimulated lipase: 121510447, 121525171, 121525295, 121525383; patatin-like phospholipase domain-containing protein 3: pnpla3 (121505659); pancreatic lipase-related protein 1: 121511418; patatin-like phospholipase domain-containing protein 2: pnpla2 (121515003), 121515174, 121515211, 121517178; hepatic triacylglycerol lipase: lipca (121509847); endothelial lipase: lipg (121510042).
2. 1,2-Diacyl-sn-glycerol => 1-Acylglycerol. 1,2-Diacyl-sn-glycerol + H2O <=> 1-Acylglycerol + Fatty acid (R02687, EC 3.1.1.3). Catalysed by bile salt-stimulated lipase: 121510447, 121525171, 121525295, 121525383; patatin-like phospholipase domain-containing protein 3: pnpla3; pancreatic lipase-related protein 1: 121511418; patatin-like phospholipase domain-containing protein 2: pnpla2, 121515174, 121515211, 121517178; hepatic triacylglycerol lipase: lipca; endothelial lipase: lipg.
3. 1-Acylglycerol => Glycerol. 1-Acylglycerol + H2O <=> Glycerol + Fatty acid (R01351, EC 3.1.1.23). Catalysed by acylglycerol lipase: mgll (121517570); abhydrolase domain-containing protein 16A: abhd16a (121513943).

Further reactions:
* Glycerol => sn-Glycerol 3-phosphate. ATP + Glycerol <=> ADP + sn-Glycerol 3-phosphate (R00847, EC 2.7.1.30). Catalysed by glycerol kinase: gk (121506310), 121522381.
* 1-Acylglycerol => 1-Acyl-sn-glycerol 3-phosphate. ATP + 1-Acylglycerol <=> ADP + 1-Acyl-sn-glycerol 3-phosphate (R02757, EC 2.7.1.94). Catalysed by acylglycerol kinase: agk (121515175).
* 1-Acylglycerol => 1,2-Diacyl-sn-glycerol. Acyl-CoA + 1-Acylglycerol <=> CoA + 1,2-Diacyl-sn-glycerol (R03755, EC 2.3.1.22). Catalysed by 2-acylglycerol O-acyltransferase 2: mogat2 (121519091); DGAT1/2-independent enzyme synthesizing storage lipids: tmem68 (121520057).
* 1,2-Diacyl-sn-glycerol => Phosphatidate. ATP + 1,2-Diacyl-sn-glycerol <=> ADP + Phosphatidate (R02240, EC 2.7.1.107). Catalysed by diacylglycerol kinase (ATP): si:dkey-172j4.3 (121504504), dgki (121505717), 121506237, dgkab (121506997), dgke (121508887), dgkb (121513666), dgkzb (121515294), 121515973, dgkaa (121518033), 121518717, dgkg (121522478), dgkh (121522604).
* Digalactosyl-diacylglycerol => 1,2-Diacyl-3-beta-D-galactosyl-sn-glycerol. Digalactosyl-diacylglycerol + H2O <=> 1,2-Diacyl-3-beta-D-galactosyl-sn-glycerol + D-Galactose (R04470, EC 3.2.1.22). Catalysed by alpha-galactosidase: gla (121516625).
* Triacylglycerol => Fatty acid + 1,2-Diacyl-sn-glycerol. Glycerol + Fatty acid <=> Triacylglycerol (R01350, EC 3.1.1.34). Catalysed by lipoprotein lipase: lpl2a (121512160), lpla (121512162).
* 1-Acylglycerol => 1,2-Diacyl-sn-glycerol. 2,3-Dehydroacyl-CoA + 1-Acylglycerol <=> CoA + 1,2-Diacyl-sn-glycerol (R03756, EC 2.3.1.22). Catalysed by 2-acylglycerol O-acyltransferase 2: mogat2; DGAT1/2-independent enzyme synthesizing storage lipids: tmem68.
* Glycerone => Glycerone phosphate. ATP + Glycerone <=> ADP + Glycerone phosphate (R01011, EC 2.7.1.29). Catalysed by triose/dihydroxyacetone kinase / FAD-AMP lyase (cyclizing): tkfc (121504646).
* Glycerol <=> D-Glyceraldehyde. Glycerol + NAD+ <=> D-Glyceraldehyde + NADH + H+ (R01036, EC 1.1.1.21). Catalysed by aldehyde reductase: akr1b1.2 (121505679).
* D-Glyceraldehyde <=> D-Glycerate. D-Glyceraldehyde + NAD+ + H2O <=> D-Glycerate + NADH + H+ (R01752, EC 1.2.1.3). Catalysed by aldehyde dehydrogenase (NAD+): aldh16a1 (121503448), 121513596, 121518780, 121518974, 121522990, 121527347; aldehyde dehydrogenase family 9 member A1: aldh9a1a.1 (121512793), aldh9a1b (121520033); aldehyde dehydrogenase family 7 member A1: aldh7a1 (121512782).
* D-Glycerate => 2-Phospho-D-glycerate. D-Glycerate + ATP <=> 2-Phospho-D-glycerate + ADP (R08572, EC 2.7.1.165). Catalysed by glycerate 2-kinase: glyctk (121529577).
* Glycerol <=> D-Glyceraldehyde. Glycerol + NADP+ <=> D-Glyceraldehyde + NADPH + H+ (R01041, EC 1.1.1.2, 1.1.1.21). Catalysed by alcohol dehydrogenase (NADP+): akr1a1a (121509673), akr1a1b (121511690); aldehyde reductase: akr1b1.2.

Modules complete in this genome:
* Acylglycerol degradation (M00098)
* Triacylglycerol biosynthesis (M00089)
